16bestgem Saccharina latissima FEMALE: folate transformations II
Organism: Saccharina latissima
9 reactions and 28 genes.

reaction | equation | compartment | EC | gene rule | PMID
5-FORMYL-THF-CYCLO-LIGASE-RXN: 5-Formyltetrahydrofolate cyclo-ligase (ADP-forming) | a (6S)-5-formyltetrahydrofolate + ATP -> a 5,10-methenyltetrahydrofolate + ADP + phosphate | cytosol | - | S_latissima_F_contig2243_6908_1 | -
METHENYLTHFCYCLOHYDRO-RXN: 5,10-Methenyltetrahydrofolate 5-hydrolase(decyclizing) | a 5,10-methenyltetrahydrofolate + H2O <-> an N10-formyltetrahydrofolate + H+ | cytosol | - | (S_latissima_F_contig464_12112_1) or (S_latissima_F_contig401_11154_1) or (S_latissima_F_contig176_4858_1) or (S_latissima_F_contig464_12112_1 and S_latissima_F_contig401_11154_1 and S_latissima_F_contig401_11155_1 and S_latissima_F_contig200_5989_1) | -
METHYLENETHFDEHYDROG-NADP-RXN: 5,10-methylenetetrahydrofolate:NADP+ oxidoreductase | a 5,10-methylenetetrahydrofolate + NADP+ <-> a 5,10-methenyltetrahydrofolate + NADPH | cytosol | - | (S_latissima_F_contig464_12112_1 and S_latissima_F_contig401_11154_1 and S_latissima_F_contig401_11155_1 and S_latissima_F_contig200_5989_1) or (S_latissima_F_contig176_4858_1) or (S_latissima_F_contig464_12112_1) or (S_latissima_F_contig401_11154_1) or (S_latissima_F_contig1723_4730_1) | -
HOMOCYSMETB12-RXN: 5-Methyltetrahydrofolate:L-homocysteine S-methyltransferase | a 5-methyltetrahydrofolate + L-homocysteine -> L-methionine + a tetrahydrofolate | cytosol | - | (S_latissima_F_contig1769_4898_1 and S_latissima_F_contig1769_4897_1) or (S_latissima_F_contig498_12485_1) or (S_latissima_F_contig1286_2158_1) | -
FORMATETHFLIG-RXN: Formate:tetrahydrofolate ligase (ADP-forming) | a tetrahydrofolate + ATP + formate -> an N10-formyltetrahydrofolate + ADP + phosphate | cytosol | - | (S_latissima_F_contig464_12112_1) or (S_latissima_F_contig176_4858_1) or (S_latissima_F_contig464_12112_1 and S_latissima_F_contig401_11154_1 and S_latissima_F_contig401_11155_1 and S_latissima_F_contig200_5989_1) or (S_latissima_F_contig401_11154_1) | -
GCVMULTI-RXN: glycine synthase | glycine + a tetrahydrofolate + NAD+ <-> a 5,10-methylenetetrahydrofolate + ammonium + CO2 + NADH | cytosol | - | (S_latissima_F_contig521_12941_1) or (S_latissima_F_contig521_12942_1) or (S_latissima_F_contig826_16117_1) or (S_latissima_F_contig706_14902_1) | -
GLYOHMETRANS-RXN: 5,10-Methylenetetrahydrofolate:glycine hydroxymethyltransferase | L-serine + a tetrahydrofolate <-> glycine + a 5,10-methylenetetrahydrofolate + H2O | cytosol | - | (S_latissima_F_contig235_7342_1) or (S_latissima_F_contig412_11337_1) or (S_latissima_F_contig62_14007_1) | -
THYMIDYLATESYN-RXN: 5,10-Methylenetetrahydrofolate:dUMP C-methyltransferase | a 5,10-methylenetetrahydrofolate + dUMP -> dTMP + a 7,8-dihydrofolate | cytosol | - | (S_latissima_F_contig576_13530_1) or (S_latissima_F_contig889_16723_1) or (S_latissima_F_contig2036_6140_1 and S_latissima_F_contig1124_1029_1) or (S_latissima_F_contig1283_2141_1) or (S_latissima_F_contig804_15918_1 and S_latissima_F_contig356_10392_1) or (S_latissima_F_contig1124_1029_1) or (S_latissima_F_contig804_15918_1) or (S_latissima_F_contig2036_6140_1) or (S_latissima_F_contig1519_3638_1) | -
DIHYDROFOLATEREDUCT-RXN: 5,6,7,8-Tetrahydrofolate:NADP+ oxidoreductase | a 7,8-dihydrofolate + NADPH + H+ -> a tetrahydrofolate + NADP+ | cytosol | - | (S_latissima_F_contig2036_6140_1) or (S_latissima_F_contig804_15918_1) or (S_latissima_F_contig1124_1029_1) or (S_latissima_F_contig804_15918_1 and S_latissima_F_contig356_10392_1) or (S_latissima_F_contig2036_6140_1 and S_latissima_F_contig1124_1029_1) or (S_latissima_F_contig2205_6795_1) or (S_latissima_F_contig138_2832_1) | -

Genes: S_latissima_F_contig2243_6908_1, S_latissima_F_contig2036_6140_1, S_latissima_F_contig804_15918_1, S_latissima_F_contig1124_1029_1, S_latissima_F_contig356_10392_1, S_latissima_F_contig2205_6795_1, S_latissima_F_contig138_2832_1, S_latissima_F_contig464_12112_1, S_latissima_F_contig176_4858_1, S_latissima_F_contig401_11154_1, S_latissima_F_contig401_11155_1, S_latissima_F_contig200_5989_1, S_latissima_F_contig521_12941_1, S_latissima_F_contig521_12942_1, S_latissima_F_contig826_16117_1, S_latissima_F_contig706_14902_1, S_latissima_F_contig235_7342_1, S_latissima_F_contig412_11337_1, S_latissima_F_contig62_14007_1, S_latissima_F_contig1769_4898_1, S_latissima_F_contig1769_4897_1, S_latissima_F_contig498_12485_1, S_latissima_F_contig1286_2158_1, S_latissima_F_contig1723_4730_1, S_latissima_F_contig576_13530_1, S_latissima_F_contig889_16723_1, S_latissima_F_contig1283_2141_1, S_latissima_F_contig1519_3638_1